Trehalose biosynthesis in Streptomyces sparsogenes DSM 40356

Class: Glycan biosynthesis. Proteins placed by automatic annotation (unreviewed entries).

Member: trehalose-phosphatase (EC 3.1.3.12). Genes: SPAR_42459 (A0A1R1S4M5)
  alpha,alpha-trehalose 6-phosphate + H2O = alpha,alpha-trehalose + phosphate [RHEA:23420]
Other members. Genes: SPAR_03241 (A0A1R1SRQ0)
